RNA biosynthesis > RNA polymerase II-dependent transcription > transcription co-activation > MEDIATOR complex > head module > component MED8
Lolium perenne, MapMan bin assignment (PLAZA 5.0)

Identifier: 15.3.4.4.1.2
Parent bin: RNA biosynthesis > RNA polymerase II-dependent transcription > transcription co-activation > MEDIATOR complex > head module

Genes assigned to this bin (1):
- V3.Lp_chr5_0G18484
